One subsystem of Gut microbiome atlas model msp_0819, a genome-scale metabolic model of Candidatus Gastranaerophilales bacterium HUM 2 / Candidatus Melainabacteria bacterium MEL.A1 (metagenomic species pangenome msp_0819): 5 reactions.
The model file names no subsystems; reactions are grouped by the subsystem or pathway that their identifiers have in BiGG, VMH, KEGG or MetaCyc, so a group may be only a fragment of its pathway.

1. gamma-Amino-gamma-cyanobutanoate aminohydrolase, EC 3.5.5.1
   NH3 + L-Glutamate => 2 H2O + H+ + 4-Amino-4-cyanobutanoic acid  (cytosol)

2. amygdalin beta-glucosidase, EC 3.2.1.117
   H2O + (R)-Amygdalin => D-Glucose + (R)-Prunasin  (cytosol)

3. (R)-Prunasin beta-D-glucohydrolase, EC 3.2.1.118
   H2O + (R)-Prunasin => D-Glucose + Mandelonitrile  (cytosol)

4. alpha-Aminopropiononitrile aminohydrolase, EC 3.5.5.1
   NH3 + Alanine => 2 H2O + H+ + alpha-Aminopropiononitrile  (cytosol)

5. nitrilase, EC 3.5.5.1
   NH3 + L-Alanine => 2 H2O + H+ + alpha-Aminopropiononitrile  (cytosol)

Subsystem: Cyanoamino acid metabolism